Transport reactions in the metabolic network rhea_MOUSE of Mus musculus (Mouse) (part 1 of 4)

- H(+) (translocated) [generic compartment 1] <=> H(+) (translocated) [generic compartment 2]. Genes: Slc25a4 or Slc25a5 or Tmem175 or Slc25a31 or Hvcn1 or Slc11a2 or Otop1 or Otop2 or Otop3 or Sting1 or Ucp1 or Ucp2 or Slc25a27 or Slc25a14
- glycocholate [generic compartment 1] + 2 Na(+) [generic compartment 1] <=> glycocholate [generic compartment 2] + 2 Na(+) [generic compartment 2]. Genes: Slc10a2 or Slc10a1
- glycocholate [generic compartment 1] <=> glycocholate [generic compartment 2]. Genes: Slco4c1 or Slco1a5 or Slco3a1 or Slc51a or Slc51b
- D-gluconate [generic compartment 1] <=> D-gluconate [generic compartment 2]. Genes: Panx1 or Panx2 or Slc26a7
- D-glucose [generic compartment 1] + 2 Na(+) [generic compartment 1] <=> D-glucose [generic compartment 2] + 2 Na(+) [generic compartment 2]. Genes: Slc5a1 or Slc5a4b or Slc5a11
- L-asparagine [generic compartment 1] + Na(+) [generic compartment 2] + L-glutamine [generic compartment 2] <=> L-asparagine [generic compartment 2] + Na(+) [generic compartment 1] + L-glutamine [generic compartment 1]. Genes: Slc1a5
- 2 Na(+) [generic compartment 1] + L-glutamine [generic compartment 1] + chloride [generic compartment 1] <=> 2 Na(+) [generic compartment 2] + L-glutamine [generic compartment 2] + chloride [generic compartment 2]. Genes: Slc6a14
- Na(+) [generic compartment 1] + L-glutamine [generic compartment 1] + L-serine [generic compartment 2] <=> Na(+) [generic compartment 2] + L-glutamine [generic compartment 2] + L-serine [generic compartment 1]. Genes: Slc1a5
- L-threonine [generic compartment 1] + Na(+) [generic compartment 2] + L-glutamine [generic compartment 2] <=> L-threonine [generic compartment 2] + Na(+) [generic compartment 1] + L-glutamine [generic compartment 1]. Genes: Slc1a5
- L-glutamine [generic compartment 1] <=> L-glutamine [generic compartment 2]. Genes: Best2 or Slc38a6 or Slc38a10 or Slc38a8 or Slc38a9
- Na(+) [generic compartment 1] + L-glutamine [generic compartment 1] <=> Na(+) [generic compartment 2] + L-glutamine [generic compartment 2]. Genes: Slc38a1 or Slc38a4 or Slc38a2 or Slc38a7 or Slc6a15 or Slc6a17 or Slc6a19
- H(+) (translocated) [generic compartment 1] + L-glutamate [generic compartment 1] <=> H(+) (translocated) [generic compartment 2] + L-glutamate [generic compartment 2]. Genes: Slc25a22 or Slc25a18
- H(+) (translocated) [generic compartment 1] + 3 Na(+) [generic compartment 1] + L-glutamate [generic compartment 1] + K(+) [generic compartment 2] <=> H(+) (translocated) [generic compartment 2] + 3 Na(+) [generic compartment 2] + L-glutamate [generic compartment 2] + K(+) [generic compartment 1]. Genes: Slc1a3 or Slc1a2 or Slc1a1 or Slc1a6 or Slc1a7
- glycerol [generic compartment 1] <=> glycerol [generic compartment 2]. Genes: Aqp1 or Aqp11 or Aqp2 or Aqp3 or Aqp7 or Aqp9
- H(+) (translocated) [generic compartment 1] + glycyl-L-leucine [generic compartment 1] <=> H(+) (translocated) [generic compartment 2] + glycyl-L-leucine [generic compartment 2]. Genes: Slc15a1
- Na(+) [generic compartment 1] + glycine [generic compartment 1] <=> Na(+) [generic compartment 2] + glycine [generic compartment 2]. Genes: Slc38a1 or Slc38a4 or Slc38a2 or Slc6a17 or Slc6a19
- H(+) (translocated) [generic compartment 1] + glycyl-L-proline [generic compartment 1] <=> H(+) (translocated) [generic compartment 2] + glycyl-L-proline [generic compartment 2]. Genes: Slc15a1
- H(+) (translocated) [generic compartment 1] + glycyl-sarcosine [generic compartment 1] <=> H(+) (translocated) [generic compartment 2] + glycyl-sarcosine [generic compartment 2]. Genes: Slc15a1
- H(+) (translocated) [generic compartment 1] + Na(+) [generic compartment 2] + glycine [generic compartment 2] <=> H(+) (translocated) [generic compartment 2] + Na(+) [generic compartment 1] + glycine [generic compartment 1]. Genes: Slc38a5
- H(+) (translocated) [generic compartment 1] + glycine [generic compartment 1] <=> H(+) (translocated) [generic compartment 2] + glycine [generic compartment 2]. Genes: Slc36a1 or Slc36a2
- 2 Na(+) [generic compartment 1] + glycine [generic compartment 1] + chloride [generic compartment 1] <=> 2 Na(+) [generic compartment 2] + glycine [generic compartment 2] + chloride [generic compartment 2]. Genes: Slc6a14 or Slc6a20a or Slc6a18 or Slc6a9
- 3 Na(+) [generic compartment 1] + glycine [generic compartment 1] + chloride [generic compartment 1] <=> 3 Na(+) [generic compartment 2] + glycine [generic compartment 2] + chloride [generic compartment 2]. Genes: Slc6a5
- glycine [generic compartment 1] <=> glycine [generic compartment 2]. Genes: Slc25a38
- guanosine [generic compartment 1] + Na(+) [generic compartment 1] <=> guanosine [generic compartment 2] + Na(+) [generic compartment 2]. Genes: Slc28a2
- guanosine [generic compartment 1] + 2 Na(+) [generic compartment 1] <=> guanosine [generic compartment 2] + 2 Na(+) [generic compartment 2]. Genes: Slc28a3
- glutathione [generic compartment 1] <=> glutathione [generic compartment 2]. Genes: Slc25a39 or Slc25a40
- hydrogencarbonate [generic compartment 1] <=> hydrogencarbonate [generic compartment 2]. Genes: Best1 or Best2 or Cldn17 or Slc26a7 or Cftr
- hydrogencarbonate [generic compartment 1] + Na(+) [generic compartment 1] <=> hydrogencarbonate [generic compartment 2] + Na(+) [generic compartment 2]. Genes: Slc4a7
- hydrogencarbonate [generic compartment 1] + chloride [generic compartment 2] <=> hydrogencarbonate [generic compartment 2] + chloride [generic compartment 1]. Genes: Slc4a2 or Slc4a3 or Slc4a1 or Slc26a4 or Slc26a7 or Slc26a9 or Slc26a11
- histamine [generic compartment 1] <=> histamine [generic compartment 2]. Genes: Slc29a4 or Slc22a1 or Slc22a2 or Slc22a3
- L-histidine [generic compartment 1] + Na(+) [generic compartment 1] <=> L-histidine [generic compartment 2] + Na(+) [generic compartment 2]. Genes: Slc38a1 or Slc38a4 or Slc38a2
- L-histidine [generic compartment 1] <=> L-histidine [generic compartment 2]. Genes: Slc25a29 or Slc38a8 or Slc7a5
- L-histidine [generic compartment 1] + Na(+) [generic compartment 1] + L-arginine [generic compartment 2] <=> L-histidine [generic compartment 2] + Na(+) [generic compartment 2] + L-arginine [generic compartment 1]. Genes: Slc7a6
- L-isoleucine [generic compartment 1] + 2 Na(+) [generic compartment 1] + chloride [generic compartment 1] <=> L-isoleucine [generic compartment 2] + 2 Na(+) [generic compartment 2] + chloride [generic compartment 2]. Genes: Slc6a14 or Slc6a18
- L-isoleucine [generic compartment 1] + L-phenylalanine [generic compartment 2] <=> L-isoleucine [generic compartment 2] + L-phenylalanine [generic compartment 1]. Genes: Slc7a8
- L-isoleucine [generic compartment 1] <=> L-isoleucine [generic compartment 2]. Genes: Slc7a5 or Slc43a1 or Slc43a2
- myo-inositol [generic compartment 1] + 2 Na(+) [generic compartment 1] <=> myo-inositol [generic compartment 2] + 2 Na(+) [generic compartment 2]. Genes: Slc5a3 or Slc5a11
- inosine [generic compartment 1] + Na(+) [generic compartment 1] <=> inosine [generic compartment 2] + Na(+) [generic compartment 2]. Genes: Slc28a2
- inosine [generic compartment 1] + 2 Na(+) [generic compartment 1] <=> inosine [generic compartment 2] + 2 Na(+) [generic compartment 2]. Genes: Slc28a3
- O-3-methylbutanoyl-(R)-carnitine [generic compartment 1] <=> O-3-methylbutanoyl-(R)-carnitine [generic compartment 2]. Genes: Slc22a1
- chloride [generic compartment 1] + K(+) [generic compartment 1] <=> chloride [generic compartment 2] + K(+) [generic compartment 2]. Genes: Slc12a4 or Slc12a5 or Slc12a6 or Slc12a7
- H(+) (translocated) [generic compartment 1] + K(+) [generic compartment 2] <=> H(+) (translocated) [generic compartment 2] + K(+) [generic compartment 1]. Genes: Slc17a7 or Slc17a6 or Ghitm or Letm1 or Slc9a6 or Slc9a7 or Slc9a9
- K(+) [generic compartment 1] <=> K(+) [generic compartment 2]. Genes: Htr3a or Htr3b or Chrna1 or Chrnb1 or Chrnd or Chrne or Chrng or Ano9 or Aqp1 or Calhm1 or Calhm3 or Cldn10 or Cldn15 or Cldn16 or Cldn19 or Cldn2 or Clic5 or Cnga1 or Cnga2 or Cnga3 or Cnga4 or Cngb1 or Cngb3 or Tmem63b or Gria1 or Hcn1 or Hcn2 or Hcn3 or Hcn4 or Kcnk1 or Kcnk3 or Kcnk9 or Kcnq2 or Kcnq3 or Mcoln1 or Mcoln3 or Grin2a or Grin2b or Grin2c or Grin2d or Grin1 or P2rx1 or P2rx2 or P2rx4 or Panx1 or Piezo1 or Pkd1l3 or Pkd2l1 or Pkd2 or Tmem150c or Trpa1 or Trpm4 or Trpm5 or Trpm8 or Trpv1 or Trpv2 or Trpv3 or Vdac1 or Kcna10 or Kcnj10 or Kcnj11 or Kcnj12 or Kcnj13 or Kcnj14 or Kcnj15 or Kcnj16 or Kcnma1 or Kcna1 or Kcna2 or Kcna3 or Kcna4 or Kcna5 or Kcna6 or Kcna7 or Kcnb1 or Kcnb2 or Kcnc1 or Kcnc2 or Kcnc3 or Kcnc4 or Kcnd1 or Kcnd2 or Kcnd3 or Kcnh1 or Kcnh2 or Kcnh3 or Kcnh5 or Kcnh7 or Kcnh8 or Kcnj1 or Kcnj2 or Kcnj3 or Kcnj4 or Kcnj5 or Kcnj6 or Kcnj8 or Kcnj9 or Kcnk2 or Kcnk4 or KCNK6_MOUSE or Kcnk10 or Kcnk13 or KCNKG_MOUSE or Kcnk18 or Kcnn1 or Kcnn2 or Kcnn3 or Kcnn4 or Kcnq1 or Kcnq4 or Kcnq5 or Kcnt1 or Kcnt2 or Kcnu1 or Ccdc51 or Tmem109 or Tmem175 or Tmem38a or Tmem38b or Vdac2 or Vdac3
- (S)-lactate [generic compartment 1] <=> (S)-lactate [generic compartment 2]. Genes: Aqp9
- L-leucine [generic compartment 1] + 2 Na(+) [generic compartment 1] + chloride [generic compartment 1] <=> L-leucine [generic compartment 2] + 2 Na(+) [generic compartment 2] + chloride [generic compartment 2]. Genes: Slc6a14 or Slc6a18
- L-leucine [generic compartment 1] + L-phenylalanine [generic compartment 2] <=> L-leucine [generic compartment 2] + L-phenylalanine [generic compartment 1]. Genes: Slc7a8
- tetracosanoate [generic compartment 1] <=> tetracosanoate [generic compartment 2]. Genes: Cd36
- (9Z,12Z)-octadecadienoate [generic compartment 1] <=> (9Z,12Z)-octadecadienoate [generic compartment 2]. Genes: Slc27a4 or Slc27a1 or Slc27a6 or Cd36 or Fabp5
- L-lysine [generic compartment 1] + 2 Na(+) [generic compartment 1] + chloride [generic compartment 1] <=> L-lysine [generic compartment 2] + 2 Na(+) [generic compartment 2] + chloride [generic compartment 2]. Genes: Slc6a14
- H(+) (translocated) [generic compartment 1] + (S)-lactate [generic compartment 1] <=> H(+) (translocated) [generic compartment 2] + (S)-lactate [generic compartment 2]. Genes: Slc16a1 or Slc16a7 or Slc16a3 or Slc16a8
- (S)-lactate [generic compartment 1] + Na(+) [generic compartment 1] <=> (S)-lactate [generic compartment 2] + Na(+) [generic compartment 2]. Genes: Slc5a12
- (S)-lactate [generic compartment 1] + 2 Na(+) [generic compartment 1] <=> (S)-lactate [generic compartment 2] + 2 Na(+) [generic compartment 2]. Genes: Slc5a8
- (S)-malate [generic compartment 1] + sulfate [generic compartment 2] <=> (S)-malate [generic compartment 2] + sulfate [generic compartment 1]. Genes: Slc25a14 or Slc25a10 or Slc25a30
- (S)-malate [generic compartment 1] + phosphate [generic compartment 2] <=> (S)-malate [generic compartment 2] + phosphate [generic compartment 1]. Genes: Slc25a10
- D-mannose [generic compartment 1] + Na(+) [generic compartment 1] <=> D-mannose [generic compartment 2] + Na(+) [generic compartment 2]. Genes: Slc5a10
- 2 Na(+) [generic compartment 1] + chloride [generic compartment 1] + L-methionine [generic compartment 1] <=> 2 Na(+) [generic compartment 2] + chloride [generic compartment 2] + L-methionine [generic compartment 2]. Genes: Slc6a14 or Slc6a18
- L-leucine [generic compartment 1] + L-methionine [generic compartment 2] <=> L-leucine [generic compartment 2] + L-methionine [generic compartment 1]. Genes: Slc7a8
- Na(+) [generic compartment 1] + L-methionine [generic compartment 1] <=> Na(+) [generic compartment 2] + L-methionine [generic compartment 2]. Genes: Slc38a1 or Slc38a4 or Slc38a2 or Slc6a15 or Slc6a19
- L-methionine [generic compartment 1] <=> L-methionine [generic compartment 2]. Genes: Slc7a5 or Slc43a1 or Slc43a2
- Mg(2+) [generic compartment 1] <=> Mg(2+) [generic compartment 2]. Genes: Htr3a or Calhm1 or Cldn10 or Cldn16 or Cldn19 or Tmem63b or Gria1 or Gria4 or Mcoln1 or Mcoln3 or Piezo1 or Pkd1l3 or Pkd2l1 or Tmem150c or Trpa1 or TRPM3_MOUSE or Trpv1 or Trpv2 or Trpv3 or Vdac1 or Trpm1 or Trpm6 or Trpm7 or Nipa1 or Nipa2 or Nipal1 or Nipal4 or Slc41a2
- H(+) (translocated) [generic compartment 1] + Mn(2+) [generic compartment 2] <=> H(+) (translocated) [generic compartment 2] + Mn(2+) [generic compartment 1]. Genes: Slc11a1
- Mn(2+) [generic compartment 1] <=> Mn(2+) [generic compartment 2]. Genes: TRPM3_MOUSE or Trpm1 or Slc41a2
- H(+) (translocated) [generic compartment 1] + Mn(2+) [generic compartment 1] <=> H(+) (translocated) [generic compartment 2] + Mn(2+) [generic compartment 2]. Genes: Slc11a2
- H(+) (translocated) [generic compartment 1] + Na(+) [generic compartment 2] <=> H(+) (translocated) [generic compartment 2] + Na(+) [generic compartment 1]. Genes: Slc9a6 or Slc9a7 or Slc9a9 or Slc9a1 or Slc9a2 or Slc9a3 or Slc9a4 or Slc9a5 or Slc9a8 or Slc9b2
- glutaconyl-CoA decarboxylase: Na(+) [generic compartment 1] <=> Na(+) [generic compartment 2]. Genes: Htr3a or Htr3b or Chrna1 or Chrnb1 or Chrnd or Chrne or Chrng or Ano9 or Aqp1 or Aqp6 or Calhm1 or Calhm3 or Cldn10 or Cldn15 or Cldn16 or Cldn19 or Cldn2 or Clic5 or Cnga1 or Cnga2 or Cnga3 or Cnga4 or Cngb1 or Cngb3 or Tmem63b or Gria1 or Gria2 or Gria4 or Grid1 or Grid2 or Grik2 or Hcn1 or Hcn2 or Hcn3 or Hcn4 or Kcnk1 or Kcnk3 or Kcnk9 or Kcnq2 or Kcnq3 or Mcoln1 or Mcoln3 or Nalcn or Grin3a or Grin3b or Grin2a or Grin2b or Grin2c or Grin2d or Grin1 or P2rx1 or P2rx2 or P2rx3 or P2rx4 or P2rx5 or Panx1 or Panx2 or Piezo1 or Pkd1l3 or Pkd2l1 or Pkd2 or Scn1a or Scn2a or Scn3a or Scn4a or Scn5a or Scn7a or Scn8a or Scn9a or Scn10a or Scn11a or Scnn1a or Scnn1b or Scnn1g or Tmem150c or Tpcn1 or Tpcn2 or Trpa1 or Trpm2 or TRPM3_MOUSE or Trpm4 or Trpm5 or Trpm8 or Trpv1 or Trpv2 or Trpv3 or Vdac1. EC 7.2.4.5
- NAD(+) [generic compartment 1] <=> NAD(+) [generic compartment 2]. Genes: Slc25a47 or Slc25a51
- Na(+) [generic compartment 1] + NH4(+) [generic compartment 2] <=> Na(+) [generic compartment 2] + NH4(+) [generic compartment 1]. Genes: Slc9a4
- Na(+) [generic compartment 1] + chloride [generic compartment 1] <=> Na(+) [generic compartment 2] + chloride [generic compartment 2]. Genes: Slc12a3
- Ca(2+) [generic compartment 1] + 4 Na(+) [generic compartment 2] + K(+) [generic compartment 1] <=> Ca(2+) [generic compartment 2] + 4 Na(+) [generic compartment 1] + K(+) [generic compartment 2]. Genes: Slc24a1 or Slc24a2 or Slc24a3 or Slc24a4 or Slc24a5
- NH4(+) [generic compartment 1] <=> NH4(+) [generic compartment 2]. Genes: Aqp6 or Cldn10 or Cldn15 or Cnga1 or Cnga2 or Cnga3 or Cnga4 or Cngb1 or Cngb3 or Hcn2 or Kcnk1 or Aqp8 or Aqp9 or Rhag or Rhbg or Rhcg
- Ni(2+) [generic compartment 1] <=> Ni(2+) [generic compartment 2]. Genes: Trpm1 or Slc41a2
- Na(+) [generic compartment 1] + 2 chloride [generic compartment 1] + K(+) [generic compartment 1] <=> Na(+) [generic compartment 2] + 2 chloride [generic compartment 2] + K(+) [generic compartment 2]. Genes: Slc12a1 or Slc12a2
- nitrate [generic compartment 1] <=> nitrate [generic compartment 2]. Genes: Aqp6 or Cldn10 or Panx1 or Slc1a5 or Clcnka or Clcnkb or Clcn1 or Clcn2 or Cldn17 or Clic1 or Clic4 or Slc26a7 or Slc5a8 or Clcc1
- (R)-noradrenaline [generic compartment 1] <=> (R)-noradrenaline [generic compartment 2]. Genes: Slc29a3 or Slc29a4 or Slc22a1 or Slc22a2 or Slc22a3
- 2-oxoglutarate [generic compartment 1] + oxaloacetate [generic compartment 2] <=> 2-oxoglutarate [generic compartment 2] + oxaloacetate [generic compartment 1]. Genes: Slc25a11
- L-ornithine [generic compartment 1] <=> L-ornithine [generic compartment 2]. Genes: Slc7a1 or Slc7a2 or Slc7a3 or Slc25a29
- H(+) (translocated) [generic compartment 1] + L-ornithine [generic compartment 2] <=> H(+) (translocated) [generic compartment 2] + L-ornithine [generic compartment 1]. Genes: Slc25a15
- H(+) (translocated) [generic compartment 1] + L-citrulline [generic compartment 1] + L-ornithine [generic compartment 2] <=> H(+) (translocated) [generic compartment 2] + L-citrulline [generic compartment 2] + L-ornithine [generic compartment 1]. Genes: Slc25a15
- orotate [generic compartment 1] + L-glutamate [generic compartment 2] <=> orotate [generic compartment 2] + L-glutamate [generic compartment 1]. Genes: Slc22a7
- 2 hydrogencarbonate [generic compartment 1] + oxalate [generic compartment 2] <=> 2 hydrogencarbonate [generic compartment 2] + oxalate [generic compartment 1]. Genes: Slc26a1
- oxalate [generic compartment 1] <=> oxalate [generic compartment 2]. Genes: Slc26a7
- oxalate [generic compartment 1] + formate [generic compartment 2] <=> oxalate [generic compartment 2] + formate [generic compartment 1]. Genes: Slc26a6
- O-propanoyl-(R)-carnitine [generic compartment 1] <=> O-propanoyl-(R)-carnitine [generic compartment 2]. Genes: Slc22a1
- 2 Na(+) [generic compartment 1] + chloride [generic compartment 1] + L-phenylalanine [generic compartment 1] <=> 2 Na(+) [generic compartment 2] + chloride [generic compartment 2] + L-phenylalanine [generic compartment 2]. Genes: Slc6a14
- heme b [generic compartment 1] <=> heme b [generic compartment 2]. Genes: Flvcr1 or Flvcr2 or Slc48a1
- Na(+) [generic compartment 1] + L-phenylalanine [generic compartment 1] <=> Na(+) [generic compartment 2] + L-phenylalanine [generic compartment 2]. Genes: Slc38a2 or Slc6a15 or Slc6a19
- L-phenylalanine [generic compartment 1] <=> L-phenylalanine [generic compartment 2]. Genes: Slc7a5 or Slc16a10 or Slc43a1 or Slc43a2
- H(+) (translocated) [generic compartment 1] + phosphate [generic compartment 1] <=> H(+) (translocated) [generic compartment 2] + phosphate [generic compartment 2]. Genes: Slc25a3
- 3 Na(+) [generic compartment 1] + phosphate [generic compartment 1] <=> 3 Na(+) [generic compartment 2] + phosphate [generic compartment 2]. Genes: Slc17a1 or Slc17a4 or Slc34a2 or Slc17a7 or Slc17a6 or Slc17a8 or Slc34a1 or Slc17a2
- 2 Na(+) [generic compartment 1] + phosphate [generic compartment 1] <=> 2 Na(+) [generic compartment 2] + phosphate [generic compartment 2]. Genes: Slc34a3 or Slc20a1 or Slc20a2
- 2 Na(+) [generic compartment 1] + (R)-pantothenate [generic compartment 1] <=> 2 Na(+) [generic compartment 2] + (R)-pantothenate [generic compartment 2]. Genes: Slc5a6
- propanoate [generic compartment 1] + Na(+) [generic compartment 1] <=> propanoate [generic compartment 2] + Na(+) [generic compartment 2]. Genes: Slc5a12
- H(+) (translocated) [generic compartment 1] + D-proline [generic compartment 1] <=> H(+) (translocated) [generic compartment 2] + D-proline [generic compartment 2]. Genes: Slc36a1 or Slc36a2
- L-proline [generic compartment 1] + 2 Na(+) [generic compartment 1] + chloride [generic compartment 1] <=> L-proline [generic compartment 2] + 2 Na(+) [generic compartment 2] + chloride [generic compartment 2]. Genes: Slc6a20a or Slc6a7
- L-proline [generic compartment 1] + Na(+) [generic compartment 1] <=> L-proline [generic compartment 2] + Na(+) [generic compartment 2]. Genes: Slc38a1 or Slc38a4 or Slc38a2 or Slc1a4 or Slc6a15 or Slc6a17
- prostaglandin E2 [generic compartment 1] <=> prostaglandin E2 [generic compartment 2]. Genes: Slc22a1 or Slc22a2 or Slc22a7 or Slco4a1 or Slco1a1 or Slco1a4 or Slco1a5 or Slco1b2 or Slco2b1 or Slco3a1 or Slc51a or Slc51b or Slco2a1
- putrescine [generic compartment 1] <=> putrescine [generic compartment 2]. Genes: Slc22a1 or Slc22a2
- H(+) (translocated) [generic compartment 1] + pyruvate [generic compartment 1] <=> H(+) (translocated) [generic compartment 2] + pyruvate [generic compartment 2]. Genes: Slc16a11 or Slc16a1 or Slc16a7 or Slc16a3 or Mpc1 or Mpc2
- pyruvate [generic compartment 1] + 2 Na(+) [generic compartment 1] <=> pyruvate [generic compartment 2] + 2 Na(+) [generic compartment 2]. Genes: Slc5a8
- pyruvate [generic compartment 1] + Na(+) [generic compartment 1] <=> pyruvate [generic compartment 2] + Na(+) [generic compartment 2]. Genes: Slc5a12
- riboflavin [generic compartment 1] <=> riboflavin [generic compartment 2]. Genes: Slc22a14 or Slc52a2 or Slc52a3
- D-sorbitol [generic compartment 1] <=> D-sorbitol [generic compartment 2]. Genes: Aqp9
- selenite [generic compartment 1] <=> selenite [generic compartment 2]. Genes: Aqp9
- selenate [generic compartment 1] + 3 Na(+) [generic compartment 1] <=> selenate [generic compartment 2] + 3 Na(+) [generic compartment 2]. Genes: Slc13a1
- 2 Na(+) [generic compartment 1] + chloride [generic compartment 1] + L-serine [generic compartment 1] <=> 2 Na(+) [generic compartment 2] + chloride [generic compartment 2] + L-serine [generic compartment 2]. Genes: Slc6a14 or Slc6a18
- Na(+) [generic compartment 1] + L-glutamine [generic compartment 2] + L-serine [generic compartment 1] <=> Na(+) [generic compartment 2] + L-glutamine [generic compartment 1] + L-serine [generic compartment 2]. Genes: Slc1a5
- Na(+) [generic compartment 1] + L-serine [generic compartment 1] <=> Na(+) [generic compartment 2] + L-serine [generic compartment 2]. Genes: Slc38a1 or Slc38a4 or Slc38a2 or Slc1a4 or Slc6a15 or Slc6a19
- H(+) (translocated) [generic compartment 1] + L-serine [generic compartment 1] <=> H(+) (translocated) [generic compartment 2] + L-serine [generic compartment 2]. Genes: Slc36a1 or Slc36a2
- L-serine [generic compartment 1] <=> L-serine [generic compartment 2]. Genes: Slc38a10 or Sfxn1 or Sfxn2 or Sfxn3
- sulfate [generic compartment 1] + 2 chloride [generic compartment 2] <=> sulfate [generic compartment 2] + 2 chloride [generic compartment 1]. Genes: Slc26a2
- 2 hydrogencarbonate [generic compartment 1] + sulfate [generic compartment 2] <=> 2 hydrogencarbonate [generic compartment 2] + sulfate [generic compartment 1]. Genes: Slc26a1
- H(+) (translocated) [generic compartment 1] + sulfate [generic compartment 1] <=> H(+) (translocated) [generic compartment 2] + sulfate [generic compartment 2]. Genes: Slc26a11
- 3 Na(+) [generic compartment 1] + sulfate [generic compartment 1] <=> 3 Na(+) [generic compartment 2] + sulfate [generic compartment 2]. Genes: Slc13a1
- sulfate [generic compartment 1] <=> sulfate [generic compartment 2]. Genes: Slc26a7 or Slc25a14 or Slc25a30 or Slc26a6
- spermidine [generic compartment 1] <=> spermidine [generic compartment 2]. Genes: Panx1 or Slc22a1 or Slc22a2 or Slc22a16 or Slc22a3
- serotonin [generic compartment 1] <=> serotonin [generic compartment 2]. Genes: Slc29a3 or Slc29a4 or Slc22a1 or Slc22a2 or Slc22a3
- 2 H(+) (translocated) [generic compartment 1] + succinate [generic compartment 1] <=> 2 H(+) (translocated) [generic compartment 2] + succinate [generic compartment 2]. Genes: Slc16a1
- succinate [generic compartment 1] + 3 Na(+) [generic compartment 1] <=> succinate [generic compartment 2] + 3 Na(+) [generic compartment 2]. Genes: Slc13a2 or Slc13a3
- succinate [generic compartment 1] + phosphate [generic compartment 2] <=> succinate [generic compartment 2] + phosphate [generic compartment 1]. Genes: Slc25a10
- 2 Na(+) [generic compartment 1] + taurine [generic compartment 1] + chloride [generic compartment 1] <=> 2 Na(+) [generic compartment 2] + taurine [generic compartment 2] + chloride [generic compartment 2]. Genes: Slc6a11 or Slc6a13 or Slc6a6
- taurine [generic compartment 1] <=> taurine [generic compartment 2]. Genes: Lrrc8a or Lrrc8b or Lrrc8c or Lrrc8d or Lrrc8e or Slc16a6
- hydrogencarbonate [generic compartment 1] + taurocholate [generic compartment 2] <=> hydrogencarbonate [generic compartment 2] + taurocholate [generic compartment 1]. Genes: Slco1a1
- taurocholate [generic compartment 1] + 2 Na(+) [generic compartment 1] <=> taurocholate [generic compartment 2] + 2 Na(+) [generic compartment 2]. Genes: Slc10a2 or Slc10a1
- thiocyanate [generic compartment 1] <=> thiocyanate [generic compartment 2]. Genes: Slc1a5 or Clcn1 or Clcn2 or Cldn17 or Clic1 or Clic4 or Slc26a7
- Na(+) [generic compartment 1] + thymidine [generic compartment 1] <=> Na(+) [generic compartment 2] + thymidine [generic compartment 2]. Genes: Slc28a1
- 2 Na(+) [generic compartment 1] + thymidine [generic compartment 1] <=> 2 Na(+) [generic compartment 2] + thymidine [generic compartment 2]. Genes: Slc28a3
- thymidine [generic compartment 1] <=> thymidine [generic compartment 2]. Genes: Slc29a3 or Slc29a1 or Slc29a2
- L-threonine [generic compartment 1] + 2 Na(+) [generic compartment 1] + chloride [generic compartment 1] <=> L-threonine [generic compartment 2] + 2 Na(+) [generic compartment 2] + chloride [generic compartment 2]. Genes: Slc6a14
- L-threonine [generic compartment 1] + Na(+) [generic compartment 1] + L-glutamine [generic compartment 2] <=> L-threonine [generic compartment 2] + Na(+) [generic compartment 2] + L-glutamine [generic compartment 1]. Genes: Slc1a5
- L-threonine [generic compartment 1] + Na(+) [generic compartment 1] <=> L-threonine [generic compartment 2] + Na(+) [generic compartment 2]. Genes: Slc38a1 or Slc38a4 or Slc38a2 or Slc1a4 or Slc6a15
- L-thyroxine [generic compartment 1] <=> L-thyroxine [generic compartment 2]. Genes: Slc17a4 or Slco4c1 or Slc7a5 or Slc16a10 or Slc16a2 or Slco1c1 or Slco4a1 or Slco1a1 or Slco1a4 or Slco1a5 or Slco1b2 or Slco2b1 or Slco3a1
- 3,3',5-triiodo-L-thyronine [generic compartment 1] <=> 3,3',5-triiodo-L-thyronine [generic compartment 2]. Genes: Slc17a4 or Slco4c1 or Slc7a5 or Slc7a8 or Slc16a10 or Slc16a2 or Slco1c1 or Slco4a1
- L-tryptophan [generic compartment 1] + 2 Na(+) [generic compartment 1] + chloride [generic compartment 1] <=> L-tryptophan [generic compartment 2] + 2 Na(+) [generic compartment 2] + chloride [generic compartment 2]. Genes: Slc6a14
- L-tryptophan [generic compartment 1] + Na(+) [generic compartment 1] <=> L-tryptophan [generic compartment 2] + Na(+) [generic compartment 2]. Genes: Slc6a19
- thiosulfate [generic compartment 1] + 3 Na(+) [generic compartment 1] <=> thiosulfate [generic compartment 2] + 3 Na(+) [generic compartment 2]. Genes: Slc13a1
- tyramine [generic compartment 1] <=> tyramine [generic compartment 2]. Genes: Slc29a3 or Slc29a4 or Slc22a2 or Slc22a3
- L-tyrosine [generic compartment 1] + 2 Na(+) [generic compartment 1] + chloride [generic compartment 1] <=> L-tyrosine [generic compartment 2] + 2 Na(+) [generic compartment 2] + chloride [generic compartment 2]. Genes: Slc6a14
- L-tyrosine [generic compartment 1] + Na(+) [generic compartment 1] <=> L-tyrosine [generic compartment 2] + Na(+) [generic compartment 2]. Genes: Slc6a19
- UDP-alpha-D-galactose [generic compartment 1] + UMP [generic compartment 2] <=> UDP-alpha-D-galactose [generic compartment 2] + UMP [generic compartment 1]. Genes: Slc35a2 or Slc35d1
- UDP-alpha-D-glucuronate [generic compartment 1] + UMP [generic compartment 2] <=> UDP-alpha-D-glucuronate [generic compartment 2] + UMP [generic compartment 1]. Genes: Slc35a5 or Slc35d1
- UDP-alpha-D-xylose [generic compartment 1] + UMP [generic compartment 2] <=> UDP-alpha-D-xylose [generic compartment 2] + UMP [generic compartment 1]. Genes: Slc35d1
- UDP-N-acetyl-alpha-D-galactosamine [generic compartment 1] + UMP [generic compartment 2] <=> UDP-N-acetyl-alpha-D-galactosamine [generic compartment 2] + UMP [generic compartment 1]. Genes: Slc35a2 or Slc35a5 or Slc35d1
- UDP-N-acetyl-alpha-D-glucosamine [generic compartment 1] + UMP [generic compartment 2] <=> UDP-N-acetyl-alpha-D-glucosamine [generic compartment 2] + UMP [generic compartment 1]. Genes: Slc35a2 or Slc35a3 or Slc35a5 or Slc35d1 or Slc35d2
- urate [generic compartment 1] <=> urate [generic compartment 2]. Genes: Slc17a1 or Slc2a9 or Slc22a7
- uridine [generic compartment 1] + 2 Na(+) [generic compartment 1] <=> uridine [generic compartment 2] + 2 Na(+) [generic compartment 2]. Genes: Slc28a3
- L-valine [generic compartment 1] + 2 Na(+) [generic compartment 1] + chloride [generic compartment 1] <=> L-valine [generic compartment 2] + 2 Na(+) [generic compartment 2] + chloride [generic compartment 2]. Genes: Slc6a14 or Slc6a18
- L-valine [generic compartment 1] + L-phenylalanine [generic compartment 2] <=> L-valine [generic compartment 2] + L-phenylalanine [generic compartment 1]. Genes: Slc7a8
- L-valine [generic compartment 1] + Na(+) [generic compartment 1] <=> L-valine [generic compartment 2] + Na(+) [generic compartment 2]. Genes: Slc6a15 or Slc6a19
- L-valine [generic compartment 1] <=> L-valine [generic compartment 2]. Genes: Slc7a5 or Slc43a1 or Slc25a44
- H(+) (translocated) [generic compartment 1] + Zn(2+) [generic compartment 2] <=> H(+) (translocated) [generic compartment 2] + Zn(2+) [generic compartment 1]. Genes: Slc11a1
- Zn(2+) [generic compartment 1] <=> Zn(2+) [generic compartment 2]. Genes: Trpa1 or TRPM3_MOUSE or Trpm6 or Trpm7 or Slc39a1 or Slc39a2 or Slc39a3 or Slc39a4 or Slc39a5 or Slc39a6 or Slc39a7 or Slc39a9 or Slc39a10 or Slc39a11 or Slc39a12 or Slc39a13 or Tmem163 or Slc30a10 or Slc30a7
- 2-oxoglutarate [generic compartment 1] + succinate [generic compartment 2] <=> 2-oxoglutarate [generic compartment 2] + succinate [generic compartment 1]. Genes: Slc25a11
- succinate [generic compartment 1] + sulfate [generic compartment 2] <=> succinate [generic compartment 2] + sulfate [generic compartment 1]. Genes: Slc25a14 or Slc25a30
- malonate [generic compartment 1] + phosphate [generic compartment 2] <=> malonate [generic compartment 2] + phosphate [generic compartment 1]. Genes: Slc25a10
- sulfate [generic compartment 1] + malonate [generic compartment 2] <=> sulfate [generic compartment 2] + malonate [generic compartment 1]. Genes: Slc25a14 or Slc25a30
- chenodeoxycholate [generic compartment 1] <=> chenodeoxycholate [generic compartment 2]. Genes: Slco4c1
- (R)-carnitine [generic compartment 1] + O-octanoyl-(R)-carnitine [generic compartment 2] <=> (R)-carnitine [generic compartment 2] + O-octanoyl-(R)-carnitine [generic compartment 1]. Genes: Slc25a20
- (R)-carnitine [generic compartment 1] + O-hexadecanoyl-(R)-carnitine [generic compartment 2] <=> (R)-carnitine [generic compartment 2] + O-hexadecanoyl-(R)-carnitine [generic compartment 1]. Genes: Slc25a20
- tauroursodeoxycholate [generic compartment 1] + 2 Na(+) [generic compartment 1] <=> tauroursodeoxycholate [generic compartment 2] + 2 Na(+) [generic compartment 2]. Genes: Slc10a2 or Slc10a1
- glycine [generic compartment 1] + L-phenylalanine [generic compartment 2] <=> glycine [generic compartment 2] + L-phenylalanine [generic compartment 1]. Genes: Slc7a8
- L-alanine [generic compartment 1] + L-serine [generic compartment 2] <=> L-alanine [generic compartment 2] + L-serine [generic compartment 1]. Genes: Slc7a10
- L-alanine [generic compartment 1] + L-methionine [generic compartment 2] <=> L-alanine [generic compartment 2] + L-methionine [generic compartment 1]. Genes: Slc7a10
- L-alanine [generic compartment 1] + L-phenylalanine [generic compartment 2] <=> L-alanine [generic compartment 2] + L-phenylalanine [generic compartment 1]. Genes: Slc7a8
- L-alanine [generic compartment 1] + L-cysteine [generic compartment 2] <=> L-alanine [generic compartment 2] + L-cysteine [generic compartment 1]. Genes: Slc7a10
- L-alanine [generic compartment 1] + L-valine [generic compartment 2] <=> L-alanine [generic compartment 2] + L-valine [generic compartment 1]. Genes: Slc7a10
- L-alanine [generic compartment 1] + L-threonine [generic compartment 2] <=> L-alanine [generic compartment 2] + L-threonine [generic compartment 1]. Genes: Slc7a10
- L-glutamine [generic compartment 1] + L-phenylalanine [generic compartment 2] <=> L-glutamine [generic compartment 2] + L-phenylalanine [generic compartment 1]. Genes: Slc7a8
- L-serine [generic compartment 1] + L-phenylalanine [generic compartment 2] <=> L-serine [generic compartment 2] + L-phenylalanine [generic compartment 1]. Genes: Slc7a8
- L-methionine [generic compartment 1] + L-phenylalanine [generic compartment 2] <=> L-methionine [generic compartment 2] + L-phenylalanine [generic compartment 1]. Genes: Slc7a8
- L-cysteine [generic compartment 1] + L-methionine [generic compartment 2] <=> L-cysteine [generic compartment 2] + L-methionine [generic compartment 1]. Genes: Slc7a8
- L-tryptophan [generic compartment 1] + L-phenylalanine [generic compartment 2] <=> L-tryptophan [generic compartment 2] + L-phenylalanine [generic compartment 1]. Genes: Slc7a8
- L-lysine [generic compartment 1] + L-ornithine [generic compartment 2] <=> L-lysine [generic compartment 2] + L-ornithine [generic compartment 1]. Genes: Slc25a15
- L-histidine [generic compartment 1] + L-arginine [generic compartment 2] <=> L-histidine [generic compartment 2] + L-arginine [generic compartment 1]. Genes: Slc7a9 or Slc25a29
- Na(+) [generic compartment 1] + L-glutamine [generic compartment 2] + L-methionine [generic compartment 1] <=> Na(+) [generic compartment 2] + L-glutamine [generic compartment 1] + L-methionine [generic compartment 2]. Genes: Slc1a5
- L-valine [generic compartment 1] + Na(+) [generic compartment 1] + L-glutamine [generic compartment 2] <=> L-valine [generic compartment 2] + Na(+) [generic compartment 2] + L-glutamine [generic compartment 1]. Genes: Slc1a5
- Na(+) [generic compartment 1] + L-glutamine [generic compartment 1] + L-arginine [generic compartment 2] <=> Na(+) [generic compartment 2] + L-glutamine [generic compartment 2] + L-arginine [generic compartment 1]. Genes: Slc7a6
- Na(+) [generic compartment 1] + L-methionine [generic compartment 1] + L-arginine [generic compartment 2] <=> Na(+) [generic compartment 2] + L-methionine [generic compartment 2] + L-arginine [generic compartment 1]. Genes: Slc7a6
- Na(+) [generic compartment 1] + L-cysteine [generic compartment 1] + L-arginine [generic compartment 2] <=> Na(+) [generic compartment 2] + L-cysteine [generic compartment 2] + L-arginine [generic compartment 1]. Genes: Slc7a6
- L-lysine [generic compartment 1] + L-leucine [generic compartment 2] + Na(+) [generic compartment 2] <=> L-lysine [generic compartment 2] + L-leucine [generic compartment 1] + Na(+) [generic compartment 1]. Genes: Slc7a7
- L-leucine [generic compartment 1] + Na(+) [generic compartment 1] + L-arginine [generic compartment 2] <=> L-leucine [generic compartment 2] + Na(+) [generic compartment 2] + L-arginine [generic compartment 1]. Genes: Slc7a6 or Slc7a7
- L-leucine [generic compartment 1] + Na(+) [generic compartment 1] + L-ornithine [generic compartment 2] <=> L-leucine [generic compartment 2] + Na(+) [generic compartment 2] + L-ornithine [generic compartment 1]. Genes: Slc7a7
- L-arginine [generic compartment 1] + L-phenylalanine [generic compartment 2] <=> L-arginine [generic compartment 2] + L-phenylalanine [generic compartment 1]. Genes: Slc7a9
- L-cysteine [generic compartment 1] + L-arginine [generic compartment 2] <=> L-cysteine [generic compartment 2] + L-arginine [generic compartment 1]. Genes: Slc7a9
- L-leucine [generic compartment 1] + L-arginine [generic compartment 2] <=> L-leucine [generic compartment 2] + L-arginine [generic compartment 1]. Genes: Slc7a9
- L-histidine [generic compartment 1] + L-phenylalanine [generic compartment 2] <=> L-histidine [generic compartment 2] + L-phenylalanine [generic compartment 1]. Genes: Slc7a8
- H(+) (translocated) [generic compartment 1] + Zn(2+) [generic compartment 1] <=> H(+) (translocated) [generic compartment 2] + Zn(2+) [generic compartment 2]. Genes: Slc11a2
- estrone 3-sulfate [generic compartment 1] <=> estrone 3-sulfate [generic compartment 2]. Genes: Slco4c1 or Slc22a7 or Slco4a1 or Slco1a4 or Slco1a5 or Slco1b2 or Slco2b1 or Slco3a1 or Slc51a or Slc51b
- prostaglandin E1 [generic compartment 1] <=> prostaglandin E1 [generic compartment 2]. Genes: Slco3a1
- cis-aconitate [generic compartment 1] + citrate [generic compartment 2] <=> cis-aconitate [generic compartment 2] + citrate [generic compartment 1]. Genes: Slc25a1
- fluoride [generic compartment 1] <=> fluoride [generic compartment 2]. Genes: Cldn17 or Cldn4 or Cldn8 or Clic1 or Clic4 or Gphr or Mfsd8 or Clcc1
- 3',5'-cyclic AMP [generic compartment 1] <=> 3',5'-cyclic AMP [generic compartment 2]. Genes: Slc22a7
- iodide [generic compartment 1] <=> iodide [generic compartment 2]. Genes: Aqp6 or Panx1 or Panx2 or Slc1a5 or Best2 or Clcnka or Clcnkb or Clcn1 or Clcn2 or Cldn17 or Cldn4 or Cldn8 or Clic1 or Clic4 or Gphr or Lrrc8a or Lrrc8b or Lrrc8c or Lrrc8d or Lrrc8e or Mfsd8 or Slc26a4 or Slc26a7 or Slc5a8
- iodide [generic compartment 1] + 2 Na(+) [generic compartment 1] <=> iodide [generic compartment 2] + 2 Na(+) [generic compartment 2]. Genes: Slc5a5 or Slc5a6
- Rb(+) [generic compartment 1] <=> Rb(+) [generic compartment 2]. Genes: Calhm1 or Cldn10 or Cldn15 or Cldn16 or Cldn19 or Cldn2 or Cnga1 or Cnga2 or Cnga3 or Cnga4 or Cngb1 or Cngb3 or Kcnk1 or Kcnq2 or Kcnq3 or Kcnk2 or Kcnk4 or Kcnk10 or KCNKG_MOUSE
- methylamine [generic compartment 1] <=> methylamine [generic compartment 2]. Genes: Cldn10 or Cldn15 or Cldn2 or Aqp8 or Rhag or Rhbg or Rhcg
